DTDP-L-rhamnose biosynthesis in Hymenobacter ginkgonis

Class: Carbohydrate biosynthesis. Proteins placed by automatic annotation (unreviewed entries).

Member: dTDP-4-dehydrorhamnose 3,5-epimerase (EC 5.1.3.13). Genes: rfbC (GO988_01915, A0A7K1T9J6), rfbC (GO988_06445, A0A7K1TC22)
  dTDP-4-dehydro-6-deoxy-alpha-D-glucose = dTDP-4-dehydro-beta-L-rhamnose [RHEA:16969]
Member: dTDP-4-dehydrorhamnose reductase (EC 1.1.1.133). Genes: rfbD (GO988_04785, A0A7K1TB55), GO988_10820 (A0A7K1TEI7), rfbD (GO988_16605, A0A7K1THX4)
  dTDP-beta-L-rhamnose + NADP(+) = dTDP-4-dehydro-beta-L-rhamnose + NADPH + H(+) [RHEA:21796]
